Organism: Taibaiella lutea. Proteins placed by automatic annotation (unreviewed entries).

Sub-pathway: iminoaspartate from L-aspartate (oxidase route)
Step 1 of 1: L-aspartate oxidase (EC 1.4.3.16). Genes: nadB (F0919_13055, A0A5M6CEQ2)
  L-aspartate + O2 = iminosuccinate + H2O2 [RHEA:25876]

Sub-pathway: quinolinate from L-kynurenine
Step 1 of 3: kynurenine 3-monooxygenase (EC 1.14.13.9). Genes: kmo (F0919_12630, A0A5M6CHH8)
  L-kynurenine + NADPH + O2 + H(+) = 3-hydroxy-L-kynurenine + NADP(+) + H2O [RHEA:20545]
Step 2 of 3: kynureninase (EC 3.7.1.3). Genes: kynU (F0919_00135, A0A5M6CSU9)
  L-kynurenine + H2O = anthranilate + L-alanine + H(+) [RHEA:16813]
  3-hydroxy-L-kynurenine + H2O = 3-hydroxyanthranilate + L-alanine + H(+) [RHEA:25143]
Step 3 of 3: 3-hydroxyanthranilate 3,4-dioxygenase (EC 1.13.11.6). Genes: nbaC (F0919_09185, A0A5M6CHT7)
  3-hydroxyanthranilate + O2 = (2Z,4Z)-2-amino-3-carboxymuconate 6-semialdehyde [RHEA:17953]

Sub-pathway: quinolinate from iminoaspartate
Step 1 of 1: quinolinate synthase (EC 2.5.1.72). Genes: nadA (F0919_12615, A0A5M6CJU2)
  iminosuccinate + dihydroxyacetone phosphate = quinolinate + phosphate + 2 H2O + H(+) [RHEA:25888]

Sub-pathway: nicotinate D-ribonucleotide from quinolinate
Step 1 of 1: nicotinate-nucleotide diphosphorylase (carboxylating) (EC 2.4.2.19). Genes: nadC (F0919_04940, A0A5M6CP65)
  nicotinate beta-D-ribonucleotide + CO2 + diphosphate = quinolinate + 5-phospho-alpha-D-ribose 1-diphosphate + 2 H(+) [RHEA:12733]

Sub-pathway: deamido-NAD(+) from nicotinate D-ribonucleotide
Step 1 of 1: nicotinate-nucleotide adenylyltransferase (EC 2.7.7.18). Genes: nadD (F0919_03575, A0A5M6CS28)
  nicotinate beta-D-ribonucleotide + ATP + H(+) = deamido-NAD(+) + diphosphate [RHEA:22860]

Sub-pathway: NAD(+) from deamido-NAD(+) (L-Gln route)
Step 1 of 1: NAD(+) synthase (glutamine-hydrolyzing) (EC 6.3.5.1). Genes: nadE (F0919_13085, A0A5M6CK27)
  deamido-NAD(+) + L-glutamine + ATP + H2O = L-glutamate + AMP + diphosphate + NAD(+) + H(+) [RHEA:24384]

Pathway: NAD(+) biosynthesis (cofactor biosynthesis) in Taibaiella lutea.
